Organism: Geotalea uraniireducens Rf4, genome GCF_000016745.1 (Thermodesulfobacteriota); 9 of 12 orthologous groups of one pathway present.

- MetL1, Aspartate kinase (COG0527; EC 2.7.2.4): GURA_RS11775 (WP_011939191.1, 407 aa)
- Asd, Aspartate-semialdehyde dehydrogenase (COG0136; EC 1.2.1.11): GURA_RS05295 (WP_011937976.1, 365 aa), GURA_RS05300 (WP_011937977.1, 339 aa)
- DapA, 4-hydroxy-tetrahydrodipicolinate synthase (COG0329; EC 4.3.3.7): GURA_RS01175 (WP_011937179.1, 290 aa)
- DapB, 4-hydroxy-tetrahydrodipicolinate reductase (COG0289; EC 1.17.1.8): GURA_RS01180 (WP_011937180.1, 267 aa)
- AbgB, N-acetyldiaminopimelate deacetylase (COG1473; EC 3.5.1.47): GURA_RS21820 (WP_011941064.1, 386 aa)
- DapF, Diaminopimelate epimerase (COG0253; EC 5.1.1.7): GURA_RS19900 (WP_011940703.1, 278 aa)
- LysA, Diaminopimelate decarboxylase (COG0019; EC 4.1.1.20): GURA_RS01170 (WP_011937178.1, 417 aa), GURA_RS04970 (WP_011937912.1, 384 aa)
- ARO8, 2-aminoadipate aminotransferase (COG1167; EC 2.6.1.39): GURA_RS12460 (WP_011939319.1, 469 aa)
- Saccharopine reductase, EC 1.5.1.10 (COG1748): GURA_RS04965 (WP_011937911.1, 398 aa)
Not found in this genome: DapD (COG2171), LysX (COG0189), Lys2b (COG3320)

Pathway or system: Lysine biosynthesis.
